Valine, leucine and isoleucine biosynthesis - Kosakonia calanthes
KEGG pathway kca00290
Organism: Kosakonia calanthes (Prokaryotes > Bacteria > Enterobacteria > Kosakonia)
The steps and any description are KEGG's general ones. This genome's genes are matched to them by orthology.
Only part of this genome's gene assignments is listed here.
Class: Metabolism > Amino acid metabolism

Valine/isoleucine biosynthesis, pyruvate => valine / 2-oxobutanoate => isoleucine (module M00019, complete in this genome):
1. Pyruvate => (S)-2-Acetolactate. (S)-2-Acetolactate + CO2 <=> 2 Pyruvate (R00226, EC 2.2.1.6). Catalysed by acetolactate synthase I/III small subunit: ilvN (AAEY27_00180), ilvN (AAEY27_18315); acetolactate synthase II small subunit: ilvM (AAEY27_21445).
2. (S)-2-Acetolactate <=> 3-Hydroxy-3-methyl-2-oxobutanoic acid (R05071, EC 1.1.1.86). Catalysed by ketol-acid reductoisomerase: ilvC (AAEY27_21420).
3. 3-Hydroxy-3-methyl-2-oxobutanoic acid <=> (R)-2,3-Dihydroxy-3-methylbutanoate. (R)-2,3-Dihydroxy-3-methylbutanoate + NADP+ <=> 3-Hydroxy-3-methyl-2-oxobutanoic acid + NADPH + H+ (R04440, EC 1.1.1.86). Catalysed by ketol-acid reductoisomerase: ilvC.
- Alternative to steps 2-3: (S)-2-Acetolactate => (R)-2,3-Dihydroxy-3-methylbutanoate. (R)-2,3-Dihydroxy-3-methylbutanoate + NADP+ <=> (S)-2-Acetolactate + NADPH + H+ (R04439, EC 1.1.1.86). Catalysed by ketol-acid reductoisomerase: ilvC.
4. (R)-2,3-Dihydroxy-3-methylbutanoate => 3-Methyl-2-oxobutanoic acid. (R)-2,3-Dihydroxy-3-methylbutanoate <=> 3-Methyl-2-oxobutanoic acid + H2O (R04441, EC 4.2.1.9). Catalysed by dihydroxy-acid dehydratase: ilvD (AAEY27_21435).
5. 3-Methyl-2-oxobutanoic acid => L-Valine. L-Valine + 2-Oxoglutarate <=> 3-Methyl-2-oxobutanoic acid + L-Glutamate (R01214, EC 2.6.1.42). Catalysed by branched-chain amino acid aminotransferase: AAEY27_21440.
6. New starting compound: 2-Oxobutanoate => (S)-2-Aceto-2-hydroxybutanoate. Pyruvate + 2-Oxobutanoate <=> (S)-2-Aceto-2-hydroxybutanoate + CO2 (R08648, EC 2.2.1.6). Catalysed by acetolactate synthase I/III small subunit: ilvN; acetolactate synthase II small subunit: ilvM.
7. (S)-2-Aceto-2-hydroxybutanoate <=> (R)-3-Hydroxy-3-methyl-2-oxopentanoate (R05069, EC 1.1.1.86). Catalysed by ketol-acid reductoisomerase: ilvC.
8. (R)-3-Hydroxy-3-methyl-2-oxopentanoate <=> (R)-2,3-Dihydroxy-3-methylpentanoate. (R)-2,3-Dihydroxy-3-methylpentanoate + NADP+ <=> (R)-3-Hydroxy-3-methyl-2-oxopentanoate + NADPH + H+ (R05068, EC 1.1.1.86). Catalysed by ketol-acid reductoisomerase: ilvC.
9. (R)-2,3-Dihydroxy-3-methylpentanoate => (S)-3-Methyl-2-oxopentanoic acid. (R)-2,3-Dihydroxy-3-methylpentanoate <=> (S)-3-Methyl-2-oxopentanoic acid + H2O (R05070, EC 4.2.1.9). Catalysed by dihydroxy-acid dehydratase: ilvD.
10. (S)-3-Methyl-2-oxopentanoic acid => L-Isoleucine. L-Isoleucine + 2-Oxoglutarate <=> (S)-3-Methyl-2-oxopentanoic acid + L-Glutamate (R02199, EC 2.6.1.42). Catalysed by branched-chain amino acid aminotransferase: AAEY27_21440.

Leucine biosynthesis, 2-oxoisovalerate => 2-oxoisocaproate (module M00432, complete in this genome):
1. 3-Methyl-2-oxobutanoic acid + Acetyl-CoA => alpha-Isopropylmalate. alpha-Isopropylmalate + CoA <=> Acetyl-CoA + 3-Methyl-2-oxobutanoic acid + H2O (R01213, EC 2.3.3.13). Catalysed by 2-isopropylmalate synthase: leuA (AAEY27_18330).
2. alpha-Isopropylmalate <=> (2R,3S)-3-Isopropylmalate. alpha-Isopropylmalate <=> 2-Isopropylmaleate + H2O (R03968, EC 4.2.1.33). Catalysed by 3-isopropylmalate/(R)-2-methylmalate dehydratase large subunit: leuC (AAEY27_18340); 3-isopropylmalate/(R)-2-methylmalate dehydratase small subunit: leuD (AAEY27_18345). Then: (2R,3S)-3-Isopropylmalate <=> 2-Isopropylmaleate + H2O (R04001, EC 4.2.1.33). Catalysed by 3-isopropylmalate/(R)-2-methylmalate dehydratase large subunit: leuC; 3-isopropylmalate/(R)-2-methylmalate dehydratase small subunit: leuD.
3. (2R,3S)-3-Isopropylmalate => 4-Methyl-2-oxopentanoate. (2R,3S)-3-Isopropylmalate + NAD+ <=> (2S)-2-Isopropyl-3-oxosuccinate + NADH + H+ (R04426, EC 1.1.1.85). Catalysed by 3-isopropylmalate dehydrogenase: leuB (AAEY27_18335). Then: 4-Methyl-2-oxopentanoate + CO2 <=> (2S)-2-Isopropyl-3-oxosuccinate (R01652). Non-enzymatic.

Isoleucine biosynthesis, pyruvate => 2-oxobutanoate (module M00535, partly present):
1. Pyruvate => (R)-2-Methylmalate. Reaction R07399.
2. (R)-2-Methylmalate => 2-Methylmaleate. (R)-2-Methylmalate <=> 2-Methylmaleate + H2O (R03896, EC 4.2.1.35). Catalysed by 3-isopropylmalate/(R)-2-methylmalate dehydratase large subunit: leuC; 3-isopropylmalate/(R)-2-methylmalate dehydratase small subunit: leuD.
3. 2-Methylmaleate => D-erythro-3-Methylmalate. 2-Methylmaleate + H2O <=> D-erythro-3-Methylmalate (R03898, EC 4.2.1.35). Catalysed by 3-isopropylmalate/(R)-2-methylmalate dehydratase large subunit: leuC; 3-isopropylmalate/(R)-2-methylmalate dehydratase small subunit: leuD.
4. D-erythro-3-Methylmalate => 2-Oxobutanoate. 2-Oxobutanoate + CO2 + NADH + H+ <=> D-erythro-3-Methylmalate + NAD+ (R00994, EC 1.1.1.85). Catalysed by 3-isopropylmalate dehydrogenase: leuB.

Further reactions:
- 3-Methyl-2-oxobutanoic acid <=> L-Valine. L-Valine + Pyruvate <=> 3-Methyl-2-oxobutanoic acid + L-Alanine (R01215, EC 2.6.1.66). Catalysed by valine--pyruvate aminotransferase: avtA (AAEY27_00855).
- L-Leucine <=> 4-Methyl-2-oxopentanoate. L-Leucine + 2-Oxoglutarate <=> 4-Methyl-2-oxopentanoate + L-Glutamate (R01090, EC 2.6.1.42). Catalysed by branched-chain amino acid aminotransferase: AAEY27_21440.

Modules complete in this genome:
- Valine/isoleucine biosynthesis, pyruvate => valine / 2-oxobutanoate => isoleucine (M00019)
- Isoleucine biosynthesis, threonine => 2-oxobutanoate => isoleucine (M00570)
- Leucine biosynthesis, 2-oxoisovalerate => 2-oxoisocaproate (M00432)
